EMBL GEMs Sulfurihydrogenibium subterraneum DSM 15120: Tyrosine, Tryptophan, and Phenylalanine Metabolism
Organism: Sulfurihydrogenibium subterraneum DSM 15120
20 reactions and 18 genes.
The model file names no subsystems; reactions are grouped by the subsystem or pathway that their identifiers have in BiGG, VMH, KEGG or MetaCyc, so a group may be only a fragment of its pathway.

1. 3-deoxy-D-arabino-heptulosonate 7-phosphate synthetase, EC 2.5.1.54
   D-Erythrose 4-phosphate + H2O + Phosphoenolpyruvate -> 2-Dehydro-3-deoxy-D-arabino-heptonate 7-phosphate + Phosphate  (cytosol)

2. 3-dehydroquinate synthase, EC 4.2.3.4
   2-Dehydro-3-deoxy-D-arabino-heptonate 7-phosphate -> 3-Dehydroquinate + Phosphate  (cytosol)
   Genes: WP_028950774.1

3. 3-dehydroquinate dehydratase, irreversible, EC 4.2.1.10
   3-Dehydroquinate -> 3-Dehydroshikimate + H2O  (cytosol)
   Genes: WP_028949847.1

4. Shikimate dehydrogenase, EC 1.1.1.282
   3-Dehydroshikimate + H+ + Nicotinamide adenine dinucleotide phosphate - reduced <-> Nicotinamide adenine dinucleotide phosphate + Shikimate  (cytosol)
   Genes: WP_028950498.1

5. Shikimate kinase, EC 2.7.1.71
   ATP + Shikimate -> ADP + H+ + Shikimate 5-phosphate  (cytosol)
   Genes: WP_028950774.1

6. 3-phosphoshikimate 1-carboxyvinyltransferase, EC 2.5.1.19
   Phosphoenolpyruvate + Shikimate 5-phosphate <-> 5-O-(1-Carboxyvinyl)-3-phosphoshikimate + Phosphate  (cytosol)
   Genes: WP_028950749.1 or WP_028951018.1

7. Chorismate synthase, EC 4.2.3.5
   5-O-(1-Carboxyvinyl)-3-phosphoshikimate -> Chorismate + Phosphate  (cytosol)
   Genes: WP_028950745.1

8. Anthranilate synthase, EC 4.1.3.27
   Chorismate + L-Glutamine -> Anthranilate + L-Glutamate + H+ + Pyruvate  (cytosol)
   Genes: WP_028950797.1 or (WP_028950797.1 and WP_028951272.1)

9. Anthranilate phosphoribosyltransferase, EC 2.4.2.18
   Anthranilate + 5-Phospho-alpha-D-ribose 1-diphosphate -> Diphosphate + N-(5-Phospho-D-ribosyl)anthranilate  (cytosol)
   Genes: WP_028950769.1 or WP_028950797.1

10. Phosphoribosylanthranilate isomerase (irreversible), EC 5.3.1.24
   N-(5-Phospho-D-ribosyl)anthranilate -> 1-(2-Carboxyphenylamino)-1-deoxy-D-ribulose 5-phosphate  (cytosol)
   Genes: WP_028950417.1

11. Indole-3-glycerol-phosphate synthase, EC 4.1.1.48
   1-(2-Carboxyphenylamino)-1-deoxy-D-ribulose 5-phosphate + H+ -> C'-(3-Indolyl)-glycerol 3-phosphate + CO2 + H2O  (cytosol)
   Genes: WP_028950987.1

12. Tryptophan synthase (indoleglycerol phosphate), EC 4.2.1.20
   C'-(3-Indolyl)-glycerol 3-phosphate + L-Serine -> Glyceraldehyde 3-phosphate + H2O + L-Tryptophan  (cytosol)
   Genes: WP_028950920.1 or (WP_028949858.1 and WP_028950920.1)

13. Tryptophan synthase (indoleglycerol phosphate), EC 4.2.1.20
   C'-(3-Indolyl)-glycerol 3-phosphate -> Glyceraldehyde 3-phosphate + Indole  (cytosol)
   Genes: WP_028950920.1

14. Tryptophan synthase (indole), EC 4.2.1.20
   Indole + L-Serine -> H2O + L-Tryptophan  (cytosol)
   Genes: WP_028949858.1

15. Phenylalanine transaminase, EC 2.6.1.9
   2-Oxoglutarate + L-Phenylalanine <-> L-Glutamate + Phenylpyruvate  (cytosol)
   Genes: WP_028949930.1 or WP_028950331.1 or WP_028950499.1 or WP_028950721.1

16. Tyrosine transaminase, EC 2.6.1.1, 2.6.1.5, 2.6.1.57
   2-Oxoglutarate + L-Tyrosine <-> 3-(4-Hydroxyphenyl)pyruvate + L-Glutamate  (cytosol)
   Genes: WP_028950331.1 or WP_028950499.1 or WP_028950721.1

17. Chorismate mutase, EC 5.4.99.5
   Chorismate -> Prephenate  (cytosol)
   Genes: WP_028950188.1

18. Prephenate dehydrogenase, EC 1.3.1.12
   Nicotinamide adenine dinucleotide + Prephenate -> 3-(4-Hydroxyphenyl)pyruvate + CO2 + Nicotinamide adenine dinucleotide - reduced  (cytosol)
   Genes: WP_028950749.1

19. Prephenate dehydratase, EC 4.2.1.91
   H+ + Prephenate -> CO2 + H2O + Phenylpyruvate  (cytosol)
   Genes: WP_028950188.1

20. Quinate dehydrogenase, EC 1.1.1.282
   Nicotinamide adenine dinucleotide + Quinate <-> 3-Dehydroquinate + 2 H+ + Nicotinamide adenine dinucleotide - reduced  (cytosol)
   Genes: WP_028950498.1

Genes: WP_028950769.1, WP_028950797.1, WP_028951272.1, WP_028950188.1, WP_028950745.1, WP_028950774.1, WP_028949847.1, WP_028950987.1, WP_028949930.1, WP_028950331.1, WP_028950499.1, WP_028950721.1, WP_028950749.1, WP_028950417.1, WP_028951018.1, WP_028950498.1, WP_028950920.1, WP_028949858.1